Organism: Sphingomonas paucimobilis NBRC 13935. Proteins placed by automatic annotation (unreviewed entries).

Sub-pathway: L-histidine from 5-phospho-alpha-D-ribose 1-diphosphate
Step 1 of 9: ATP phosphoribosyltransferase (EC 2.4.2.17). Genes: hisG (SP6_18_00730, A0A0C9NB56)
  1-(5-phospho-beta-D-ribosyl)-ATP + diphosphate = 5-phospho-alpha-D-ribose 1-diphosphate + ATP [RHEA:18473]
Step 2 of 9: phosphoribosyl-ATP diphosphatase (EC 3.6.1.31). Genes: hisE (SP6_04_00490, A0A0C9LZK7)
  1-(5-phospho-beta-D-ribosyl)-ATP + H2O = 1-(5-phospho-beta-D-ribosyl)-5'-AMP + diphosphate + H(+) [RHEA:22828]
Step 3 of 9: phosphoribosyl-AMP cyclohydrolase (EC 3.5.4.19); phosphoribosyl-ATP diphosphatase (EC 3.6.1.31). Genes: hisI (SP6_12_00850, A0A0C9ND62)
  1-(5-phospho-beta-D-ribosyl)-5'-AMP + H2O = 1-(5-phospho-beta-D-ribosyl)-5-[(5-phospho-beta-D-ribosylamino)methylideneamino]imidazole-4-carboxamide [RHEA:20049]
  1-(5-phospho-beta-D-ribosyl)-ATP + H2O = 1-(5-phospho-beta-D-ribosyl)-5'-AMP + diphosphate + H(+) [RHEA:22828]
Step 4 of 9: 1-(5-phosphoribosyl)-5-[(5-phosphoribosylamino)methylideneamino]imidazole-4-carboxamide isomerase (EC 5.3.1.16). Genes: hisA (SP6_04_00520, A0A0C9NBJ6)
  1-(5-phospho-beta-D-ribosyl)-5-[(5-phospho-beta-D-ribosylamino)methylideneamino]imidazole-4-carboxamide = 5-[(5-phospho-1-deoxy-D-ribulos-1-ylimino)methylamino]-1-(5-phospho-beta-D-ribosyl)imidazole-4-carboxamide [RHEA:15469]
Step 5 of 9: imidazole glycerol-phosphate synthase (EC 4.3.2.10). Genes: hisF (SP6_04_00510, A0A0C9N7P4)
  5-[(5-phospho-1-deoxy-D-ribulos-1-ylimino)methylamino]-1-(5-phospho-beta-D-ribosyl)imidazole-4-carboxamide + L-glutamine = D-erythro-1-(imidazol-4-yl)glycerol 3-phosphate + 5-amino-1-(5-phospho-beta-D-ribosyl)imidazole-4-carboxamide + L-glutamate + H(+) [RHEA:24793]
Step 5 of 9: imidazole glycerol-phosphate synthase (EC 4.3.2.10); glutaminase (EC 3.5.1.2). Genes: hisH (SP6_04_00530, A0A0C9MXR0)
  5-[(5-phospho-1-deoxy-D-ribulos-1-ylimino)methylamino]-1-(5-phospho-beta-D-ribosyl)imidazole-4-carboxamide + L-glutamine = D-erythro-1-(imidazol-4-yl)glycerol 3-phosphate + 5-amino-1-(5-phospho-beta-D-ribosyl)imidazole-4-carboxamide + L-glutamate + H(+) [RHEA:24793]
  L-glutamine + H2O = L-glutamate + NH4(+) [RHEA:15889]
Step 6 of 9: imidazoleglycerol-phosphate dehydratase (EC 4.2.1.19). Genes: hisB (SP6_04_00540, A0A0C9LZK9)
  D-erythro-1-(imidazol-4-yl)glycerol 3-phosphate = 3-(imidazol-4-yl)-2-oxopropyl phosphate + H2O [RHEA:11040]
Step 7 of 9: histidinol-phosphate transaminase (EC 2.6.1.9). Genes: hisC (SP6_27_00110, A0A0C9MSV8)
  L-histidinol phosphate + 2-oxoglutarate = 3-(imidazol-4-yl)-2-oxopropyl phosphate + L-glutamate [RHEA:23744]
Step 9 of 9: histidinol dehydrogenase (EC 1.1.1.23). Genes: hisD (SP6_18_00740, A0A0C9NFI7)
  L-histidinol + 2 NAD(+) + H2O = L-histidine + 2 NADH + 3 H(+) [RHEA:20641]

Pathway: L-histidine biosynthesis (amino-acid biosynthesis) in Sphingomonas paucimobilis NBRC 13935.
